Glycerolipid metabolism in Microbacterium hydrocarbonoxydans SA35
Subsystem of EMBL GEMs Microbacterium hydrocarbonoxydans SA35, a genome-scale metabolic model of Microbacterium hydrocarbonoxydans SA35. It holds 3 reactions and 6 genes.
The model file names no subsystems; reactions are grouped by the subsystem or pathway that their identifiers have in BiGG, VMH, KEGG or MetaCyc, so a group may be only a fragment of its pathway.

1. Alcohol dehydrogenase  glycerol  NADP, EC 1.1.1.72
   D-Glyceraldehyde + H+ + NADPH → Glycerol + NADP+  (cytosol)
   Genes: WP_045255969.1 or WP_082061979.1

2. Dihydroxyacetone kinase, EC 2.7.1.29
   ATP + Dihydroxyacetone → ADP + Dihydroxyacetone phosphate + H+  (cytosol)
   Genes: WP_045256293.1 or WP_045257646.1

3. D-Glyceraldehyde dehydrogenase, EC 1.2.1.3
   D-Glyceraldehyde + H2O + NAD+ → (R)-Glycerate + 2 H+ + NADH  (cytosol)
   Genes: WP_045257374.1 or WP_045258028.1

Genes: WP_045255969.1, WP_082061979.1, WP_045256293.1, WP_045257646.1, WP_045257374.1, WP_045258028.1